# Amino acid metabolism > biosynthesis > shikimate family > phenylalanine and tyrosine > prephenate aminotransferase (PPA-AT)

Organism: Zea mays
Source: MapMan bin assignment (PLAZA 5.0)

Genes assigned to this bin (2):
- LOC100274472 (uncharacterized LOC100274472)
- LOC100276531 (glutamate-oxaloacetate transaminase4)

Identifier: 4.1.5.2.2
Parent bin: Amino acid metabolism > biosynthesis > shikimate family > phenylalanine and tyrosine
